Organism: Streptosporangium roseum DSM 43021, genome GCF_000024865.1 (Actinomycetota); 10 of 11 orthologous groups of one pathway present.

- IlvA, Threonine deaminase (COG1171; EC 4.3.1.19): SROS_RS12540 (WP_012889304.1, 303 aa), SROS_RS20000 (WP_012890767.1, 319 aa), SROS_RS22155 (WP_012891169.1, 320 aa), SROS_RS41290 (WP_012894918.1, 402 aa)
  L-threonine = 2-oxobutanoate + NH4(+)
- IlvB, Acetolactate synthase large subunit (COG0028; EC 2.2.1.6): SROS_RS14785 (WP_012889749.1, 584 aa), SROS_RS38860 (WP_081453322.1, 587 aa), SROS_RS40115 (WP_012894690.1, 550 aa), SROS_RS43960 (WP_012895453.1, 577 aa)
  2 pyruvate + H(+) = (2S)-2-acetolactate + CO2
- IlvH, Acetolactate synthase small subunit (COG0440; EC 2.2.1.6): SROS_RS38855 (WP_012894443.1, 174 aa)
  2 pyruvate + H(+) = (2S)-2-acetolactate + CO2
- IlvC, Ketol-acid reductoisomerase (COG0059; EC 1.1.1.86): SROS_RS38850 (WP_043657831.1, 326 aa)
  (1) (2R)-2,3-dihydroxy-3-methylbutanoate + NADP(+) = (2S)-2-acetolactate + NADPH + H(+). (2) (2R,3R)-2,3-dihydroxy-3-methylpentanoate + NADP(+) = (S)-2-ethyl-2-hydroxy-3-oxobutanoate + NADPH + H(+)
- IlvD, Dihydroxyacid dehydratase (COG0129; EC 4.2.1.9): SROS_RS16365 (WP_012890056.1, 626 aa), SROS_RS35365 (WP_012893749.1, 612 aa)
  (2R)-2,3-dihydroxy-3-methylbutanoate = 3-methyl-2-oxobutanoate + H2O
- LeuA, Isopropylmalate synthase (COG0119; EC 2.3.3.13): SROS_RS11180 (WP_012889036.1, 569 aa), SROS_RS18435 (WP_245564668.1, 585 aa), SROS_RS30955 (WP_012892860.1, 315 aa), SROS_RS31970 (WP_012893063.1, 319 aa), SROS_RS38760 (WP_012894423.1, 525 aa), SROS_RS44010 (WP_012895463.1, 337 aa)
  3-methyl-2-oxobutanoate + acetyl-CoA + H2O = (2S)-2-isopropylmalate + CoA + H(+)
- LeuC, 3-isopropylmalate dehydratase large subunit (COG0065; EC 4.2.1.33): SROS_RS38645 (WP_012894403.1, 459 aa)
  (2R,3S)-3-isopropylmalate = (2S)-2-isopropylmalate
- LeuD, 3-isopropylmalate dehydratase small subunit (COG0066; EC 4.2.1.33): SROS_RS38640 (WP_012894402.1, 195 aa)
  (2R,3S)-3-isopropylmalate = (2S)-2-isopropylmalate
- IlvE, Branched-chain amino acid aminotransferase (COG0115; EC 2.6.1.42): SROS_RS18270 (WP_012890427.1, 285 aa), SROS_RS24595 (WP_043652839.1, 267 aa), SROS_RS27035 (WP_012892098.1, 302 aa), SROS_RS29675 (WP_012892613.1, 276 aa), SROS_RS38775 (WP_012894426.1, 364 aa)
  L-leucine + 2-oxoglutarate = 4-methyl-2-oxopentanoate + L-glutamate
- AspB, Alanine aminotransferase (COG0436; EC 2.6.1.2): SROS_RS05085 (WP_012887812.1, 401 aa), SROS_RS10780 (WP_012888955.1, 379 aa), SROS_RS31730 (WP_012893016.1, 394 aa), SROS_RS40725 (WP_012894807.1, 359 aa), SROS_RS44855 (WP_012895635.1, 426 aa)
  L-alanine + 2-oxoglutarate = pyruvate + L-glutamate
Not found in this genome: TyrB (COG1448)

Pathway or system: Isoleucine, leucine, valine biosynthesis.
